Organism: Oryza glaberrima
Source: PlantRegMap
Method: promoter motif matches that lie in conserved elements or pass the FunTFBS conservation filter

Targets with a functional binding site (FunTFBS) (37):
EPlOGLG00000002545, EPlOGLG00000008336, EPlOGLG00000009145, EPlOGLG00000012056, EPlOGLG00000012909, EPlOGLG00000016711, EPlOGLG00000020820, EPlOGLG00000021715, EPlOGLG00000022799, EPlOGLG00000024281, EPlOGLG00000026421, EPlOGLG00000028113, EPlOGLG00000030031, EPlOGLG00000030809, EPlOGLG00000030987, EPlOGLG00000035026, EPlOGLG00000035120, EPlOGLG00000035791, EPlOGLG00000037774, EPlOGLG00000039393, EPlOGLG00000039806, EPlOGLG00000040537, ORGLA02G0239100, ORGLA02G0286800, ORGLA04G0081600,
ORGLA05G0205000, ORGLA06G0021600, ORGLA06G0039600, ORGLA07G0132300, ORGLA07G0142600, ORGLA08G0039500, ORGLA08G0171100, ORGLA08G0231300, ORGLA09G0179300, ORGLA10G0124000, ORGLA11G0220400, ORGLA12G0012000

Targets with a motif in a conserved element (148):
atpF, ccsA, EPlOGLG00000000003, EPlOGLG00000000032, EPlOGLG00000000054, EPlOGLG00000000102, EPlOGLG00000000141, EPlOGLG00000001247, EPlOGLG00000001260, EPlOGLG00000001264, EPlOGLG00000001433, EPlOGLG00000001581, EPlOGLG00000002169, EPlOGLG00000002179, EPlOGLG00000002228, EPlOGLG00000002332, EPlOGLG00000002543, EPlOGLG00000002564, EPlOGLG00000002576, EPlOGLG00000002794, EPlOGLG00000002805, EPlOGLG00000003140, EPlOGLG00000004647, EPlOGLG00000005534, EPlOGLG00000005572,
EPlOGLG00000006080, EPlOGLG00000006606, EPlOGLG00000007430, EPlOGLG00000007483, EPlOGLG00000008675, EPlOGLG00000009571, EPlOGLG00000010099, EPlOGLG00000011637, EPlOGLG00000012125, EPlOGLG00000012829, EPlOGLG00000013052, EPlOGLG00000013161, EPlOGLG00000015569, EPlOGLG00000017153, EPlOGLG00000017159, EPlOGLG00000017555, EPlOGLG00000018477, EPlOGLG00000020191, EPlOGLG00000020769, EPlOGLG00000021387, EPlOGLG00000021956, EPlOGLG00000022315, EPlOGLG00000023826, EPlOGLG00000024337, EPlOGLG00000024531,
EPlOGLG00000025294, EPlOGLG00000025682, EPlOGLG00000025797, EPlOGLG00000026802, EPlOGLG00000026866, EPlOGLG00000026872, EPlOGLG00000027550, EPlOGLG00000027936, EPlOGLG00000028591, EPlOGLG00000028612, EPlOGLG00000029111, EPlOGLG00000029983, EPlOGLG00000030086, EPlOGLG00000031543, EPlOGLG00000031699, EPlOGLG00000034930, EPlOGLG00000035204, EPlOGLG00000035667, EPlOGLG00000035972, EPlOGLG00000036047, EPlOGLG00000036290, EPlOGLG00000036456, EPlOGLG00000036977, EPlOGLG00000037058, EPlOGLG00000037665,
EPlOGLG00000037973, EPlOGLG00000038366, EPlOGLG00000038713, EPlOGLG00000039801, EPlOGLG00000039832, EPlOGLG00000040352, EPlOGLG00000041071, matK, Ogl11g0039H06_22, ORGLA01G0032300, ORGLA01G0191700, ORGLA01G0257500, ORGLA01G0334500, ORGLA01G0337100, ORGLA01G0346500, ORGLA01G0359400, ORGLA02G0034700, ORGLA02G0064300, ORGLA02G0110100, ORGLA02G0136900, ORGLA02G0160100, ORGLA02G0268800, ORGLA02G0289200, ORGLA03G0007700, ORGLA03G0060800,
ORGLA03G0143900, ORGLA03G0146300, ORGLA03G0304200, ORGLA03G0317200, ORGLA03G0336200, ORGLA03G0395300, ORGLA03G0413300, ORGLA04G0075300, ORGLA04G0142800, ORGLA04G0146900, ORGLA04G0202600, ORGLA05G0024800, ORGLA05G0098200, ORGLA05G0099000, ORGLA05G0151000, ORGLA05G0155100, ORGLA05G0184000, ORGLA05G0229000, ORGLA06G0019600, ORGLA06G0028600, ORGLA06G0108300, ORGLA06G0142400, ORGLA06G0160900, ORGLA06G0166500, ORGLA06G0182100,
ORGLA06G0206800, ORGLA06G0213400, ORGLA06G0262100, ORGLA06G0268000, ORGLA06G0296700, ORGLA07G0035200, ORGLA07G0045700, ORGLA07G0069200, ORGLA07G0203000, ORGLA08G0014100, ORGLA08G0022800, ORGLA08G0065400, ORGLA08G0111500, ORGLA08G0207300, ORGLA08G0220500, ORGLA09G0010500, ORGLA09G0167400, ORGLA10G0110200, ORGLA10G0123400, ORGLA10G0144100, ORGLA10G0158600, ORGLA11G0094800, ORGLA11G0195700

Regulon: ORGLA02G0267800 targets
